Organism: Flavobacterium agri. Proteins placed by automatic annotation (unreviewed entries).

Sub-pathway: 1-deoxy-D-xylulose 5-phosphate from D-glyceraldehyde 3-phosphate and pyruvate
Step 1 of 1: 1-deoxy-D-xylulose-5-phosphate synthase (EC 2.2.1.7). Genes: dxs (HZF10_11590, A0A7Y9C7M0)
  D-glyceraldehyde 3-phosphate + pyruvate + H(+) = 1-deoxy-D-xylulose 5-phosphate + CO2 [RHEA:12605]

Pathway: 1-deoxy-D-xylulose 5-phosphate biosynthesis (metabolic intermediate biosynthesis) in Flavobacterium agri.
